# Histidine metabolism - Paraburkholderia megapolitana
KEGG pathway pmeg00340
Organism: Paraburkholderia megapolitana (Prokaryotes > Bacteria > Betaproteobacteria > Paraburkholderia)
Projected from a reference pathway through KEGG orthologs, so not all of it need apply to this organism.
Class: Metabolism > Amino acid metabolism

[Histidine biosynthesis, PRPP => histidine (module M00026, complete in this genome)]
1. 5-Phospho-alpha-D-ribose 1-diphosphate <=> 1-(5-Phospho-D-ribosyl)-ATP. 1-(5-Phospho-D-ribosyl)-ATP + Diphosphate <=> ATP + 5-Phospho-alpha-D-ribose 1-diphosphate (R01071, EC 2.4.2.17). Catalysed by ATP phosphoribosyltransferase: FNZ07_31410; ATP phosphoribosyltransferase regulatory subunit: FNZ07_25120.
2. 1-(5-Phospho-D-ribosyl)-ATP => Phosphoribosyl-AMP. 1-(5-Phospho-D-ribosyl)-ATP + H2O <=> Phosphoribosyl-AMP + Diphosphate (R04035, EC 3.6.1.31). Catalysed by phosphoribosyl-ATP pyrophosphohydrolase: FNZ07_31365.
3. Phosphoribosyl-AMP => 5-(5-Phospho-D-ribosylaminoformimino)-1-(5-phosphoribosyl)-imidazole-4-carboxamide. Phosphoribosyl-AMP + H2O <=> 5-(5-Phospho-D-ribosylaminoformimino)-1-(5-phosphoribosyl)-imidazole-4-carboxamide (R04037, EC 3.5.4.19). Catalysed by phosphoribosyl-AMP cyclohydrolase: hisI (FNZ07_31370).
4. 5-(5-Phospho-D-ribosylaminoformimino)-1-(5-phosphoribosyl)-imidazole-4-carboxamide <=> N-(5'-Phospho-D-1'-ribulosylformimino)-5-amino-1-(5''-phospho-D-ribosyl)-4-imidazolecarboxamide (R04640, EC 5.3.1.16). Catalysed by phosphoribosylformimino-5-aminoimidazole carboxamide ribotide isomerase: hisA (FNZ07_31380).
5. N-(5'-Phospho-D-1'-ribulosylformimino)-5-amino-1-(5''-phospho-D-ribosyl)-4-imidazolecarboxamide => D-erythro-1-(Imidazol-4-yl)glycerol 3-phosphate. N-(5'-Phospho-D-1'-ribulosylformimino)-5-amino-1-(5''-phospho-D-ribosyl)-4-imidazolecarboxamide + L-Glutamine <=> D-erythro-1-(Imidazol-4-yl)glycerol 3-phosphate + 1-(5'-Phosphoribosyl)-5-amino-4-imidazolecarboxamide + L-Glutamate (R04558, EC 4.3.2.10). Catalysed by imidazole glycerol-phosphate synthase subunit HisF: hisF (FNZ07_31375); imidazole glycerol-phosphate synthase subunit HisH: hisH (FNZ07_31385).
6. D-erythro-1-(Imidazol-4-yl)glycerol 3-phosphate => 3-(Imidazol-4-yl)-2-oxopropyl phosphate. D-erythro-1-(Imidazol-4-yl)glycerol 3-phosphate <=> 3-(Imidazol-4-yl)-2-oxopropyl phosphate + H2O (R03457, EC 4.2.1.19). Catalysed by imidazoleglycerol-phosphate dehydratase: hisB (FNZ07_31395).
7. 3-(Imidazol-4-yl)-2-oxopropyl phosphate <=> L-Histidinol phosphate. L-Histidinol phosphate + 2-Oxoglutarate <=> 3-(Imidazol-4-yl)-2-oxopropyl phosphate + L-Glutamate (R03243, EC 2.6.1.9). Catalysed by histidinol-phosphate aminotransferase: FNZ07_15525, FNZ07_27985, FNZ07_31400.
8. L-Histidinol phosphate => L-Histidinol. L-Histidinol phosphate + H2O <=> L-Histidinol + Orthophosphate (R03013, EC 3.1.3.15). Catalysed by histidinol-phosphatase: FNZ07_15140, FNZ07_16400.
9. L-Histidinol => L-Histidinal. L-Histidinol + NAD+ <=> L-Histidinal + NADH + H+ (R03012, EC 1.1.1.23). Catalysed by histidinol dehydrogenase: hisD (FNZ07_31405).
10. L-Histidinal => L-Histidine. L-Histidinal + H2O + NAD+ <=> L-Histidine + NADH + H+ (R01163, EC 1.1.1.23). Catalysed by histidinol dehydrogenase: hisD.

[Histidine degradation, histidine => N-formiminoglutamate => glutamate (module M00045, complete in this genome)]
1. L-Histidine => Urocanate. L-Histidine <=> Urocanate + Ammonia (R01168, EC 4.3.1.3). Catalysed by histidine ammonia-lyase: FNZ07_09540, FNZ07_16875, hutH (FNZ07_20365), FNZ07_28205.
2. Urocanate => 4-Imidazolone-5-propanoate. 4-Imidazolone-5-propanoate <=> Urocanate + H2O (R02914, EC 4.2.1.49). Catalysed by urocanate hydratase: FNZ07_20375.
3. 4-Imidazolone-5-propanoate => N-Formimino-L-glutamate. 4-Imidazolone-5-propanoate + H2O <=> N-Formimino-L-glutamate (R02288, EC 3.5.2.7). Catalysed by imidazolonepropionase: FNZ07_20385.
4. N-Formimino-L-glutamate => N-Formyl-L-glutamate. N-Formimino-L-glutamate + H2O <=> N-Formyl-L-glutamate + Ammonia (R02286, EC 3.5.3.13). Catalysed by formimidoylglutamate deiminase: FNZ07_20390.
5. N-Formyl-L-glutamate => L-Glutamate. N-Formyl-L-glutamate + H2O <=> Formate + L-Glutamate (R00525, EC 3.5.1.68). Catalysed by N-formylglutamate deformylase: hutG (FNZ07_20395).

[Further reactions]
* L-Glutamate + L-Cysteine => gamma-L-Glutamyl-L-cysteine. ATP + L-Glutamate + L-Cysteine <=> ADP + Orthophosphate + gamma-L-Glutamyl-L-cysteine (R00894, EC 6.3.2.2). Catalysed by glutamate---cysteine ligase: FNZ07_03445, gshA (FNZ07_15225), FNZ07_33450.
* L-Histidine => Hercynine. L-Histidine + 3 S-Adenosyl-L-methionine + H+ <=> Hercynine + 3 S-Adenosyl-L-homocysteine (R01169, EC 2.1.1.44). Catalysed by L-histidine Nalpha-methyltransferase: egtD (FNZ07_04790).
* Imidazole-4-acetaldehyde => Imidazole-4-acetate. Imidazole-4-acetaldehyde + NAD+ + H2O <=> Imidazole-4-acetate + NADH + H+ (R04065, EC 1.2.1.3). Catalysed by aldehyde dehydrogenase (NAD+): FNZ07_02345, FNZ07_13335, FNZ07_16440, FNZ07_18880.

[Compounds on the reference map, across all species]
L-Glutamate; 2-Oxoglutarate; L-Aspartate; 5-Phospho-alpha-D-ribose 1-diphosphate; L-Histidine; Carnosine; Histamine; N-Formimino-L-glutamate; Urocanate; L-Histidinol; N-Formyl-L-aspartate; N-Formyl-L-glutamate; L-Histidinol phosphate; N(pi)-Methyl-L-histidine; beta-Alanyl-N(pi)-methyl-L-histidine; 3-(Imidazol-4-yl)-2-oxopropyl phosphate; L-Histidinal; 1-(5-Phospho-D-ribosyl)-ATP; Phosphoribosyl-AMP; Imidazole-4-acetate; Imidazol-5-yl-pyruvate; N-Formimino-L-aspartate; 4-Imidazolone-5-propanoate; 1-(5-Phosphoribosyl)imidazole-4-acetate; D-erythro-1-(Imidazol-4-yl)glycerol 3-phosphate; 1-(5'-Phosphoribosyl)-5-amino-4-imidazolecarboxamide; 5-(5-Phospho-D-ribosylaminoformimino)-1-(5-phosphoribosyl)-imidazole-4-carboxamide; N-(5'-Phospho-D-1'-ribulosylformimino)-5-amino-1-(5''-phospho-D-ribosyl)-4-imidazolecarboxamide; N-Methylhistamine; Imidazole-4-acetaldehyde; (1-Ribosylimidazole)-4-acetate; 4-Imidazolone-5-acetate; 4-(beta-Acetylaminoethyl)imidazole; Hydantoin-5-propionate; Imidazole lactate; Ergothioneine; Thiourocanic acid; 4-Oxoglutaramate; Hercynine; Methylimidazole acetaldehyde; Methylimidazoleacetic acid; N-Carbamyl-L-glutamate; Isoglutamine; Formylisoglutamine; Dihydrourocanate; S-(Hercyn-2-yl)-L-cysteine S-oxide; gamma-L-Glutamyl-S-(hercyn-2-yl)-L-cysteine S-oxide

[Modules complete in this genome]
* Histidine biosynthesis, PRPP => histidine (M00026)
* Histidine degradation, histidine => N-formiminoglutamate => glutamate (M00045)

[Related pathways]
* Pentose phosphate pathway; Purine metabolism; Alanine, aspartate and glutamate metabolism
